Redox homeostasis > tocopherol biosynthesis > homogentisate phytyltransferase (VTE2/HPT)
Davidia involucrata, MapMan bin assignment (PLAZA 5.0)

Identifier: 10.6.3
Parent bin: Redox homeostasis > tocopherol biosynthesis

Genes assigned to this bin (3):
- Dinv41221
- Dinv19556
- Dinv16500
